(S)-3-hydroxy-3-methylglutaryl-CoA degradation in Columbina picui

Class: Metabolic intermediate metabolism. Proteins placed by automatic annotation (unreviewed entries).

Sub-pathway: acetoacetate from (S)-3-hydroxy-3-methylglutaryl-CoA
Step 1 of 1: hydroxymethylglutaryl-CoA lyase (EC 4.1.3.4). Genes: Hmgcll1 (COLPIC_R04376, A0A7K4RL17), Hmgcl (COLPIC_R03878, A0A7K4SIB4)
  (3S)-3-hydroxy-3-methylglutaryl-CoA = acetoacetate + acetyl-CoA [RHEA:24404]
